Urea cycle in Enterococcus faecalis ERR2221313
Subsystem of AGORA2 Enterococcus faecalis ERR2221313, a genome-scale metabolic model of Enterococcus faecalis ERR2221313, version 2.01. It holds 5 reactions and 4 genes.

- N(2)-acetyl-L-ornithine + H2O <=> Acetate + Ornithine in the cytosol. Acetylornithine deacetylase, reversible (EC 3.5.1.14, 3.5.1.16), encoded by ERR2221313.contigs.RAST.CDS.2159 or ERR2221313.contigs.RAST.CDS.1278. MetaNetX MNXR30607.
- Carbamoyl phosphate + Ornithine <=> L-citrulline + H+ + phosphate in the cytosol. ornithine carbamoyltransferase (EC 2.1.3.3), encoded by ERR2221313.contigs.RAST.CDS.1277 or ERR2221313.contigs.RAST.CDS.1976. MetaNetX MNXR51003.
- H+ + Ornithine => CO2 + Putrescine in the cytosol. Ornithine Decarboxylase (EC 4.1.1.17), no gene assigned. Rhea 22967; KEGG R00670; MetaNetX MNXR102209.
- S-Adenosylmethioninamine + Putrescine => 5-Methylthioadenosine + H+ + Spermidine in the cytosol. Spermidine Synthase (EC 2.5.1.16), no gene assigned. KEGG R01920; MetaNetX MNXR95860.
- L-Glutamate 5-semialdehyde => 1-Pyrroline-5-carboxylate + H2O + H+ in the cytosol. L-Glutamate 5-Semialdehyde Dehydratase (Spontaneous), no gene assigned. Rhea 28237; KEGG R03314; MetaNetX MNXR99897.